2-deoxy-D-ribose 1-phosphate degradation in Tenacibaculum caenipelagi

Class: Carbohydrate degradation. Proteins placed by automatic annotation (unreviewed entries).

Sub-pathway: D-glyceraldehyde 3-phosphate and acetaldehyde from 2-deoxy-alpha-D-ribose 1-phosphate
Step 2 of 2: deoxyribose-phosphate aldolase (EC 4.1.2.4). Genes: deoC (DFQ07_2464, A0A4R6TE34)
  2-deoxy-D-ribose 5-phosphate = D-glyceraldehyde 3-phosphate + acetaldehyde [RHEA:12821]
